Organism: Marinococcus halophilus. Proteins placed by automatic annotation (unreviewed entries).

Sub-pathway: UMP from uracil
Step 1 of 1: uracil phosphoribosyltransferase (EC 2.4.2.9). Genes: upp (MHA01_21940, A0A510Y7E3)
  UMP + diphosphate = 5-phospho-alpha-D-ribose 1-diphosphate + uracil [RHEA:13017]

Pathway: UMP biosynthesis via salvage pathway (pyrimidine metabolism) in Marinococcus halophilus.
